Organism: Streptomyces mobaraensis. Proteins placed by automatic annotation (unreviewed entries).

Member: phenylacetate--CoA ligase (EC 6.2.1.30). Genes: paaF (FRZ00_21010, A0A5N5W4J5)
  2-phenylacetate + ATP + CoA = phenylacetyl-CoA + AMP + diphosphate [RHEA:20956]

Pathway: phenylacetate degradation (aromatic compound metabolism) in Streptomyces mobaraensis.
